Pathway: Cysteine and methionine metabolism - Sphingomonas degradans CJ20
KEGG pathway sder00270
Organism: Sphingomonas degradans CJ20
Derived from the reference map by orthology, which does not show that the pathway is active here.
Only part of this genome's gene assignments is listed here.
Class: Metabolism > Amino acid metabolism

[Reactions]
L-Methionine => S-Adenosyl-L-methionine. Orthophosphate + Diphosphate + S-Adenosyl-L-methionine <=> ATP + L-Methionine + H2O (R00177, EC 2.5.1.6). Catalysed by S-adenosylmethionine synthetase: metK (ACG3SL_15935).
L-Cystathionine => L-Homocysteine. L-Cystathionine + H2O <=> L-Homocysteine + Ammonia + Pyruvate (R01286, EC 4.4.1.13). Catalysed by cysteine-S-conjugate beta-lyase: metC (ACG3SL_00030).
L-Cysteine <=> Pyruvate. L-Cysteine + H2O <=> Hydrogen sulfide + Pyruvate + Ammonia (R00782, EC 4.4.1.13). Catalysed by cysteine-S-conjugate beta-lyase: metC.
L-Cystine => Thiocysteine. L-Cystine + H2O <=> Pyruvate + Ammonia + Thiocysteine (R02408, EC 4.4.1.13). Catalysed by cysteine-S-conjugate beta-lyase: metC.
